Protein homeostasis > ubiquitin-proteasome system > ubiquitin-fold protein deconjugation > ubiquitin deconjugation > UBP deubiquitinase activities > deubiquitinase (UBP6-7)
Vaccinium macrocarpon, MapMan bin assignment (PLAZA 5.0)

Identifier: 19.2.3.1.1.4
Parent bin: Protein homeostasis > ubiquitin-proteasome system > ubiquitin-fold protein deconjugation > ubiquitin deconjugation > UBP deubiquitinase activities

Genes assigned to this bin (1):
- vmacro16995
